Gluconeogenesis in Candidatus Methanospirare jalkutatii

Genome GCA_025962715.1 (Euryarchaeota); 2 of 6 orthologous groups present.

- PckA, Phosphoenolpyruvate carboxykinase, ATP-dependent (COG1866; EC 4.1.1.49): N2V74_02600 (UYZ40600.1, 626 aa), N2V74_03260 (UYZ40728.1, 626 aa)
- SuhB, Archaeal fructose-1,6-bisphosphatase (COG0483; EC 3.1.3.11): N2V74_07530 (UYZ40029.1, 285 aa)
Not found in this genome: PpsA (COG0574), PckG (COG1274), Fbp (COG0158), FbpC (COG3855)
